Tricarboxylic acid cycle in Nocardioides turkmenicus

Class: Carbohydrate metabolism. Proteins placed by automatic annotation (unreviewed entries).

Sub-pathway: (S)-malate from fumarate
Step 1 of 1: fumarate hydratase (EC 4.2.1.2). Genes: fumC (G5C66_16535, A0A6M1R346)
  (S)-malate = fumarate + H2O [RHEA:12460]

Sub-pathway: oxaloacetate from (S)-malate (quinone route)
Step 1 of 1: malate dehydrogenase (quinone) (EC 1.1.5.4). Genes: mqo (G5C66_02955, A0A6M1QVJ4)
  (S)-malate + a quinone = a quinol + oxaloacetate [RHEA:46012]

Sub-pathway: isocitrate from oxaloacetate
Step 1 of 2: citrate synthase (unknown stereospecificity) (EC 2.3.3.16); citrate (Si)-synthase (EC 2.3.3.1). Genes: G5C66_18400 (A0A6M1R504)
  oxaloacetate + acetyl-CoA + H2O = citrate + CoA + H(+) [RHEA:16845]
Step 2 of 2: aconitate hydratase (EC 4.2.1.3). Genes: acnA (G5C66_13145, A0A6M1R0B4)
  citrate = D-threo-isocitrate [RHEA:10336]

Sub-pathway: succinyl-CoA from 2-oxoglutarate (dehydrogenase route)
Step 1 of 1: dihydrolipoyllysine-residue succinyltransferase (EC 2.3.1.61); oxoglutarate dehydrogenase (succinyl-transferring) (EC 1.2.4.2). Genes: G5C66_05095 (A0A6M1QXM1)
  N(6)-[(R)-dihydrolipoyl]-L-lysyl-[protein] + succinyl-CoA = N(6)-[(R)-S(8)-succinyldihydrolipoyl]-L-lysyl-[protein] + CoA [RHEA:15213]
  N(6)-[(R)-lipoyl]-L-lysyl-[protein] + 2-oxoglutarate + H(+) = N(6)-[(R)-S(8)-succinyldihydrolipoyl]-L-lysyl-[protein] + CO2 [RHEA:12188]

Sub-pathway: succinate from succinyl-CoA (ligase route)
Step 1 of 1: succinate--CoA ligase (ADP-forming) (EC 6.2.1.5); succinate--CoA ligase (GDP-forming) (EC 6.2.1.4). Genes: sucD (G5C66_15040, A0A6M1R2V8), sucC (G5C66_15035, A0A6M1R5T0)
  succinate + ATP + CoA = succinyl-CoA + ADP + phosphate [RHEA:17661]
  GTP + succinate + CoA = succinyl-CoA + GDP + phosphate [RHEA:22120]

Not placed at a step:
Other members. Genes: G5C66_06455 (A0A6M1QRE4), G5C66_08610 (A0A6M1QSK6)
